AMP biosynthesis via salvage pathway in Paenibacillus albus

Class: Purine metabolism. Proteins placed by automatic annotation (unreviewed entries).

Sub-pathway: AMP from ADP
Step 1 of 1: adenylate kinase (EC 2.7.4.3). Genes: adk (EJC50_01045, A0A3S8ZY91)
  AMP + ATP = 2 ADP [RHEA:12973]

Sub-pathway: AMP from adenine
Step 1 of 1: adenine phosphoribosyltransferase (EC 2.4.2.7). Genes: apt (EJC50_23145, A0A3S9A965)
  AMP + diphosphate = 5-phospho-alpha-D-ribose 1-diphosphate + adenine [RHEA:16609]
